EMBL GEMs Bradyrhizobium erythrophlei GAS478: Glycerophospholipid metabolism
Organism: Bradyrhizobium erythrophlei GAS478
129 reactions and 21 genes.
The model file names no subsystems; reactions are grouped by the subsystem or pathway that their identifiers have in BiGG, VMH, KEGG or MetaCyc, so a group may be only a fragment of its pathway.

1. Acyl-(acyl carrier protein):phosphate acyltransferase (C12:0)
   Dodecanoyl-ACP (n-C12:0ACP) + H+ + Phosphate → Acyl carrier protein + Dodecanoly-phosphate (n-C12:0)  (cytosol)
   Genes: WP_074276274.1 or (WP_027536714.1 and WP_074276274.1)

2. Acyl-phosphate:glycerol-3-phosphate acyltransferase (C12:0)
   Dodecanoly-phosphate (n-C12:0) + Glycerol 3-phosphate → 1-dodecanoyl-sn-glycerol 3-phosphate + H+ + Phosphate  (cytosol)
   Genes: WP_074278554.1

3. 1-tetradecanoyl-sn-glycerol 3-phosphate O-acyltransferase (n-C12:0), EC 2.3.1.51
   1-dodecanoyl-sn-glycerol 3-phosphate + Dodecanoyl-ACP (n-C12:0ACP) → Acyl carrier protein + 1,2-didodecanoyl-sn-glycerol 3-phosphate  (cytosol)

4. CDP-diacylglycerol synthetase (n-C12:0), EC 2.7.7.41
   CTP + H+ + 1,2-didodecanoyl-sn-glycerol 3-phosphate → CDP-1,2-didodecanoylglycerol + Diphosphate  (cytosol)
   Genes: WP_074276531.1

5. Phosphatidylglycerol synthase (n-C12:0), EC 2.7.8.5
   CDP-1,2-didodecanoylglycerol + Glycerol 3-phosphate → CMP + H+ + Phosphatidylglycerophosphate (didodecanoyl, n-C12:0)  (cytosol)
   Genes: WP_074277357.1 or WP_074278986.1

6. Phosphatidylserine syntase (n-C12:0), EC 2.7.8.8
   CDP-1,2-didodecanoylglycerol + L-Serine → CMP + H+ + Phosphatidylserine (didodecanoyl, n-C12:0)  (cytosol)

7. Phosphatidylserine decarboxylase (n-C12:0), EC 4.1.1.65
   H+ + Phosphatidylserine (didodecanoyl, n-C12:0) → CO2 + Phosphatidylethanolamine (didodecanoyl, n-C12:0)  (cytosol)
   Genes: WP_074273966.1

8. Phosphatidate phosphatase (n-C12:0)
   H2O + 1,2-didodecanoyl-sn-glycerol 3-phosphate → 1,2-Diacyl-sn-glycerol (didodecanoyl, n-C12:0) + Phosphate  (cytosol)

9. Diacylglycerol kinase (n-C12:0)
   1,2-Diacyl-sn-glycerol (didodecanoyl, n-C12:0) + ATP → ADP + H+ + 1,2-didodecanoyl-sn-glycerol 3-phosphate  (cytosol)
   Genes: WP_074281115.1

10. Acylphosphatase (C12:0)
   Dodecanoly-phosphate (n-C12:0) + H2O → Dodecanoate (n-C12:0) + 2 H+ + Phosphate  (cytosol)
   Genes: WP_074276123.1

11. 2-acyl-glycerophospho-glycerol acyltransferase (n-C12:0)
   2-Acyl-sn-glycero-3-phosphoglycerol (n-C12:0) + ATP + Dodecanoate (n-C12:0) → AMP + Phosphatidylglycerol (didodecanoyl, n-C12:0) + Diphosphate  (cytosol)
   Genes: WP_083641136.1

12. Acyl-(acyl carrier protein):phosphate acyltransferase (C14:0)
   H+ + Myristoyl-ACP (n-C14:0ACP) + Phosphate → Acyl carrier protein + Tetradecanoyl-phosphate (n-C14:0)  (cytosol)
   Genes: WP_074276274.1 or (WP_027536714.1 and WP_074276274.1)

13. Acyl-phosphate:glycerol-3-phosphate acyltransferase (C14:0)
   Glycerol 3-phosphate + Tetradecanoyl-phosphate (n-C14:0) → 1-tetradecanoyl-sn-glycerol 3-phosphate + H+ + Phosphate  (cytosol)
   Genes: WP_074278554.1

14. 1-tetradecanoyl-sn-glycerol 3-phosphate O-acyltransferase (n-C14:0), EC 2.3.1.51
   1-tetradecanoyl-sn-glycerol 3-phosphate + Myristoyl-ACP (n-C14:0ACP) → Acyl carrier protein + 1,2-ditetradecanoyl-sn-glycerol 3-phosphate  (cytosol)

15. CDP-diacylglycerol synthetase (n-C14:0), EC 2.7.7.41
   CTP + H+ + 1,2-ditetradecanoyl-sn-glycerol 3-phosphate → CDP-1,2-ditetradecanoylglycerol + Diphosphate  (cytosol)
   Genes: WP_074276531.1

16. Phosphatidylglycerol synthase (n-C14:0)
   CDP-1,2-ditetradecanoylglycerol + Glycerol 3-phosphate → CMP + H+ + Phosphatidylglycerophosphate (ditetradecanoyl, n-C14:0)  (cytosol)
   Genes: WP_074277357.1 or WP_074278986.1

17. Phosphatidylserine syntase (n-C14:0)
   CDP-1,2-ditetradecanoylglycerol + L-Serine → CMP + H+ + Phosphatidylserine (ditetradecanoyl, n-C14:0)  (cytosol)

18. Phosphatidylserine decarboxylase (n-C14:0)
   H+ + Phosphatidylserine (ditetradecanoyl, n-C14:0) → CO2 + Phosphatidylethanolamine (ditetradecanoyl, n-C14:0)  (cytosol)
   Genes: WP_074273966.1

19. Phosphatidate phosphatase (n-C14:0)
   H2O + 1,2-ditetradecanoyl-sn-glycerol 3-phosphate → 1,2-Diacyl-sn-glycerol (ditetradecanoyl, n-C14:0) + Phosphate  (cytosol)

20. Diacylglycerol kinase (n-C14:0)
   1,2-Diacyl-sn-glycerol (ditetradecanoyl, n-C14:0) + ATP → ADP + H+ + 1,2-ditetradecanoyl-sn-glycerol 3-phosphate  (cytosol)
   Genes: WP_074281115.1

21. Acylphosphatase (C14:0)
   H2O + Tetradecanoyl-phosphate (n-C14:0) → 2 H+ + Phosphate + Tetradecanoate (n-C14:0)  (cytosol)
   Genes: WP_074276123.1

22. 2-acyl-glycerophospho-glycerol acyltransferase (n-C14:0)
   2-Acyl-sn-glycero-3-phosphoglycerol (n-C14:0) + ATP + Tetradecanoate (n-C14:0) → AMP + Phosphatidylglycerol (ditetradecanoyl, n-C14:0) + Diphosphate  (cytosol)
   Genes: WP_083641136.1

23. Acyl-(acyl carrier protein):phosphate acyltransferase (C14:1)
   H+ + Phosphate + Cis-tetradec-7-enoyl-[acyl-carrier protein] (n-C14:1) → Acyl carrier protein + Tetradecanoyl-phosphate (n-C14:1)  (cytosol)
   Genes: WP_074276274.1 or (WP_027536714.1 and WP_074276274.1)

24. Acyl-phosphate:glycerol-3-phosphate acyltransferase (C14:1)
   Glycerol 3-phosphate + Tetradecanoyl-phosphate (n-C14:1) → 1-tetradec-7-enoyl-sn-glycerol 3-phosphate + H+ + Phosphate  (cytosol)
   Genes: WP_074278554.1

25. 1-tetradec-7-enoyl-sn-glycerol 3-phosphate O-acyltransferase (n-C14:1), EC 2.3.1.51
   1-tetradec-7-enoyl-sn-glycerol 3-phosphate + Cis-tetradec-7-enoyl-[acyl-carrier protein] (n-C14:1) → Acyl carrier protein + 1,2-ditetradec-7-enoyl-sn-glycerol 3-phosphate  (cytosol)

26. CDP-diacylglycerol synthetase (n-C14:1), EC 2.7.7.41
   CTP + H+ + 1,2-ditetradec-7-enoyl-sn-glycerol 3-phosphate → CDP-1,2-ditetradec-7-enoylglycerol + Diphosphate  (cytosol)
   Genes: WP_074276531.1

27. Phosphatidylglycerol synthase (n-C14:1)
   CDP-1,2-ditetradec-7-enoylglycerol + Glycerol 3-phosphate → CMP + H+ + Phosphatidylglycerophosphate (ditetradec-7-enoyl, n-C14:1)  (cytosol)
   Genes: WP_074277357.1 or WP_074278986.1

28. Acylphosphatase (C14:1)
   H2O + Tetradecanoyl-phosphate (n-C14:1) → 2 H+ + Phosphate + Tetradecenoate (n-C14:1)  (cytosol)
   Genes: WP_074276123.1

29. 2-acyl-glycerophospho-ethanolamine acyltransferase (n-C14:1)
   2-Acyl-sn-glycero-3-phosphoethanolamine (n-C14:1) + ATP + Tetradecenoate (n-C14:1) → AMP + Phosphatidylethanolamine (ditetradec-7-enoyl, n-C14:1) + Diphosphate  (cytosol)
   Genes: WP_083641136.1

30. 2-acyl-glycerophospho-glycerol acyltransferase (n-C14:1)
   2-Acyl-sn-glycero-3-phosphoglycerol (n-C14:1) + ATP + Tetradecenoate (n-C14:1) → AMP + Phosphatidylglycerol (ditetradec-7-enoyl, n-C14:1) + Diphosphate  (cytosol)
   Genes: WP_083641136.1

31. Acyl-(acyl carrier protein):phosphate acyltransferase (C16:0)
   H+ + Palmitoyl-ACP (n-C16:0ACP) + Phosphate → Acyl carrier protein + Hexadecanoyl-phosphate (n-C16:0)  (cytosol)
   Genes: WP_074276274.1 or (WP_027536714.1 and WP_074276274.1)

32. Acyl-phosphate:glycerol-3-phosphate acyltransferase (C16:0)
   Glycerol 3-phosphate + Hexadecanoyl-phosphate (n-C16:0) → 1-hexadecanoyl-sn-glycerol 3-phosphate + H+ + Phosphate  (cytosol)
   Genes: WP_074278554.1

33. 1-hexadecanoyl-sn-glycerol 3-phosphate O-acyltransferase (n-C16:0), EC 2.3.1.51
   1-hexadecanoyl-sn-glycerol 3-phosphate + Palmitoyl-ACP (n-C16:0ACP) → Acyl carrier protein + 1,2-dihexadecanoyl-sn-glycerol 3-phosphate  (cytosol)
   Genes: WP_074270988.1

34. CDP-diacylglycerol synthetase (n-C16:0), EC 2.7.7.41
   CTP + H+ + 1,2-dihexadecanoyl-sn-glycerol 3-phosphate → CDP-1,2-dihexadecanoylglycerol + Diphosphate  (cytosol)
   Genes: WP_074276531.1

35. CDPPT160
   CDP-1,2-dihexadecanoylglycerol + Myo-Inositol → CMP + H+ + Phosphatidyl 1D myo inositol  (cytosol)

36. Phosphatidylglycerol synthase (n-C16:0), EC 2.7.8.5
   CDP-1,2-dihexadecanoylglycerol + Glycerol 3-phosphate → CMP + H+ + Phosphatidylglycerophosphate (dihexadecanoyl, n-C16:0)  (cytosol)
   Genes: WP_074277357.1 or WP_074278986.1

37. Phosphatidylserine syntase (n-C16:0), EC 2.7.8.8
   CDP-1,2-dihexadecanoylglycerol + L-Serine → CMP + H+ + Phosphatidylserine (dihexadecanoyl, n-C16:0)  (cytosol)
   Genes: WP_074281519.1

38. Phosphatidylserine decarboxylase (n-C16:0), EC 4.1.1.65
   H+ + Phosphatidylserine (dihexadecanoyl, n-C16:0) → CO2 + Phosphatidylethanolamine (dihexadecanoyl, n-C16:0)  (cytosol)
   Genes: WP_074273966.1 or WP_074281124.1

39. Phosphatidate phosphatase (n-C16:0), EC 3.1.3.4
   H2O + 1,2-dihexadecanoyl-sn-glycerol 3-phosphate → 1,2-Diacyl-sn-glycerol (dihexadecanoyl, n-C16:0) + Phosphate  (cytosol)
   Genes: WP_074276647.1

40. Diacylglycerol kinase (n-C16:0), EC 2.7.1.107
   1,2-Diacyl-sn-glycerol (dihexadecanoyl, n-C16:0) + ATP → ADP + H+ + 1,2-dihexadecanoyl-sn-glycerol 3-phosphate  (cytosol)
   Genes: WP_074281115.1

41. Acylphosphatase (C16:0)
   H2O + Hexadecanoyl-phosphate (n-C16:0) → 2 H+ + Hexadecanoate (n-C16:0) + Phosphate  (cytosol)
   Genes: WP_074276123.1

42. 2-acyl-glycerophospho-glycerol acyltransferase (n-C16:0)
   2-Acyl-sn-glycero-3-phosphoglycerol (n-C16:0) + ATP + Hexadecanoate (n-C16:0) → AMP + Phosphatidylglycerol (dihexadecanoyl, n-C16:0) + Diphosphate  (cytosol)
   Genes: WP_083641136.1

43. Acyl-(acyl carrier protein):phosphate acyltransferase (C16:1)
   H+ + Cis-hexadec-9-enoyl-[acyl-carrier protein] (n-C16:1) + Phosphate → Acyl carrier protein + Hexadecanoyl-phosphate (n-C16:1)  (cytosol)
   Genes: WP_074276274.1 or (WP_027536714.1 and WP_074276274.1)

44. Acyl-phosphate:glycerol-3-phosphate acyltransferase (C16:1)
   Glycerol 3-phosphate + Hexadecanoyl-phosphate (n-C16:1) → 1-hexadec-9-enoyl-sn-glycerol 3-phosphate + H+ + Phosphate  (cytosol)
   Genes: WP_074278554.1

45. 1-hexadec-7-enoyl-sn-glycerol 3-phosphate O-acyltransferase (n-C16:1), EC 2.3.1.51
   1-hexadec-9-enoyl-sn-glycerol 3-phosphate + Cis-hexadec-9-enoyl-[acyl-carrier protein] (n-C16:1) → Acyl carrier protein + 1,2-dihexadec-9-enoyl-sn-glycerol 3-phosphate  (cytosol)

46. CDP-diacylglycerol synthetase (n-C16:1), EC 2.7.7.41
   CTP + H+ + 1,2-dihexadec-9-enoyl-sn-glycerol 3-phosphate → CDP-1,2-dihexadec-9-enoylglycerol + Diphosphate  (cytosol)
   Genes: WP_074276531.1

47. Phosphatidylglycerol synthase (n-C16:1), EC 2.7.8.5
   CDP-1,2-dihexadec-9-enoylglycerol + Glycerol 3-phosphate → CMP + H+ + Phosphatidylglycerophosphate (dihexadec-9-enoyl, n-C16:1)  (cytosol)
   Genes: WP_074277357.1 or WP_074278986.1

48. Acylphosphatase (C16:1)
   H2O + Hexadecanoyl-phosphate (n-C16:1) → 2 H+ + Hexadecenoate (n-C16:1) + Phosphate  (cytosol)
   Genes: WP_074276123.1

49. 2-acyl-glycerophospho-ethanolamine acyltransferase (n-C16:1)
   2-Acyl-sn-glycero-3-phosphoethanolamine (n-C16:1) + ATP + Hexadecenoate (n-C16:1) → AMP + Phosphatidylethanolamine (dihexadec-9enoyl, n-C16:1) + Diphosphate  (cytosol)
   Genes: WP_083641136.1

50. 2-acyl-glycerophospho-glycerol acyltransferase (n-C16:1)
   2-Acyl-sn-glycero-3-phosphoglycerol (n-C16:1) + ATP + Hexadecenoate (n-C16:1) → AMP + Phosphatidylglycerol (dihexadec-9-enoyl, n-C16:1) + Diphosphate  (cytosol)
   Genes: WP_083641136.1

51. Acyl-(acyl carrier protein):phosphate acyltransferase (C18:0)
   H+ + Octadecanoyl-ACP (n-C18:0ACP) + Phosphate → Acyl carrier protein + Octadecanoyl-phosphate (n-C18:0)  (cytosol)
   Genes: WP_074276274.1 or (WP_027536714.1 and WP_074276274.1)

52. Acyl-phosphate:glycerol-3-phosphate acyltransferase (C18:0)
   Glycerol 3-phosphate + Octadecanoyl-phosphate (n-C18:0) → 1-octadecanoyl-sn-glycerol 3-phosphate + H+ + Phosphate  (cytosol)
   Genes: WP_074278554.1

53. 1-octadecanoyl-sn-glycerol 3-phosphate O-acyltransferase (n-C18:0), EC 2.3.1.51
   1-octadecanoyl-sn-glycerol 3-phosphate + Octadecanoyl-ACP (n-C18:0ACP) → Acyl carrier protein + 1,2-dioctadecanoyl-sn-glycerol 3-phosphate  (cytosol)

54. CDP-diacylglycerol synthetase (n-C18:0), EC 2.7.7.41
   CTP + H+ + 1,2-dioctadecanoyl-sn-glycerol 3-phosphate → CDP-1,2-dioctadecanoylglycerol + Diphosphate  (cytosol)
   Genes: WP_074276531.1

55. Phosphatidylglycerol synthase (n-C18:0), EC 2.7.8.5
   CDP-1,2-dioctadecanoylglycerol + Glycerol 3-phosphate → CMP + H+ + Phosphatidylglycerophosphate (dioctadecanoyl, n-C18:0)  (cytosol)
   Genes: WP_074277357.1 or WP_074278986.1

56. Phosphatidylserine syntase (n-C18:0), EC 2.7.8.8
   CDP-1,2-dioctadecanoylglycerol + L-Serine → CMP + H+ + Phosphatidylserine (dioctadecanoyl, n-C18:0)  (cytosol)
   Genes: WP_074281519.1

57. Phosphatidylserine decarboxylase (n-C18:0), EC 4.1.1.65
   H+ + Phosphatidylserine (dioctadecanoyl, n-C18:0) → CO2 + Phosphatidylethanolamine (dioctadecanoyl, n-C18:0)  (cytosol)
   Genes: WP_074273966.1 or WP_074281124.1

58. Phosphatidate phosphatase (n-C18:0)
   H2O + 1,2-dioctadecanoyl-sn-glycerol 3-phosphate → 1,2-Diacyl-sn-glycerol (dioctadecanoyl, n-C18:0) + Phosphate  (cytosol)

59. Diacylglycerol kinase (n-C18:0)
   1,2-Diacyl-sn-glycerol (dioctadecanoyl, n-C18:0) + ATP → ADP + H+ + 1,2-dioctadecanoyl-sn-glycerol 3-phosphate  (cytosol)
   Genes: WP_074281115.1

60. Acylphosphatase (C18:0)
   H2O + Octadecanoyl-phosphate (n-C18:0) → 2 H+ + Octadecanoate (n-C18:0) + Phosphate  (cytosol)
   Genes: WP_074276123.1

61. 2-acyl-glycerophospho-ethanolamine acyltransferase (n-C18:0), EC 2.3.1.40
   2-Acyl-sn-glycero-3-phosphoethanolamine (n-C18:0) + ATP + Octadecanoate (n-C18:0) → AMP + Phosphatidylethanolamine (dioctadecanoyl, n-C18:0) + Diphosphate  (cytosol)
   Genes: WP_083641136.1

62. 2-acyl-glycerophospho-glycerol acyltransferase (n-C18:0)
   2-Acyl-sn-glycero-3-phosphoglycerol (n-C18:0) + ATP + Octadecanoate (n-C18:0) → AMP + Phosphatidylglycerol (dioctadecanoyl, n-C18:0) + Diphosphate  (cytosol)
   Genes: WP_083641136.1

63. Acyl-(acyl carrier protein):phosphate acyltransferase (C18:1)
   H+ + Cis-octadec-11-enoyl-[acyl-carrier protein] (n-C18:1) + Phosphate → Acyl carrier protein + Octadecanoyl-phosphate (n-C18:1)  (cytosol)
   Genes: WP_074276274.1 or (WP_027536714.1 and WP_074276274.1)

64. Acyl-phosphate:glycerol-3-phosphate acyltransferase (C18:1)
   Glycerol 3-phosphate + Octadecanoyl-phosphate (n-C18:1) → 1-octadec-11-enoyl-sn-glycerol 3-phosphate + H+ + Phosphate  (cytosol)
   Genes: WP_074278554.1

65. 1-octadec-7-enoyl-sn-glycerol 3-phosphate O-acyltransferase (n-C18:1), EC 2.3.1.51
   1-octadec-11-enoyl-sn-glycerol 3-phosphate + Cis-octadec-11-enoyl-[acyl-carrier protein] (n-C18:1) → Acyl carrier protein + 1,2-dioctadec-11-enoyl-sn-glycerol 3-phosphate  (cytosol)

66. CDP-diacylglycerol synthetase (n-C18:1), EC 2.7.7.41
   CTP + H+ + 1,2-dioctadec-11-enoyl-sn-glycerol 3-phosphate → CDP-1,2-dioctadec-11-enoylglycerol + Diphosphate  (cytosol)
   Genes: WP_074276531.1

67. Phosphatidylglycerol synthase (n-C18:1), EC 2.7.8.5
   CDP-1,2-dioctadec-11-enoylglycerol + Glycerol 3-phosphate → CMP + H+ + Phosphatidylglycerophosphate (dioctadec-11-enoyl, n-C18:1)  (cytosol)
   Genes: WP_074277357.1 or WP_074278986.1

68. Phosphatidylserine syntase (n-C18:1), EC 2.7.8.8
   CDP-1,2-dioctadec-11-enoylglycerol + L-Serine → CMP + H+ + Phosphatidylserine (dioctadec-11-enoyl, n-C18:1)  (cytosol)

69. Phosphatidylserine decarboxylase (n-C18:1), EC 4.1.1.65
   H+ + Phosphatidylserine (dioctadec-11-enoyl, n-C18:1) → CO2 + Phosphatidylethanolamine (dioctadec-11-enoyl, n-C18:1)  (cytosol)
   Genes: WP_074273966.1

70. Phosphatidate phosphatase (n-C18:1)
   H2O + 1,2-dioctadec-11-enoyl-sn-glycerol 3-phosphate → 1,2-Diacyl-sn-glycerol (dioctadec-11-enoyl, n-C18:1) + Phosphate  (cytosol)

71. Diacylglycerol kinase (n-C18:1)
   1,2-Diacyl-sn-glycerol (dioctadec-11-enoyl, n-C18:1) + ATP → ADP + H+ + 1,2-dioctadec-11-enoyl-sn-glycerol 3-phosphate  (cytosol)
   Genes: WP_074281115.1

72. Acylphosphatase (C18:1)
   H2O + Octadecanoyl-phosphate (n-C18:1) → 2 H+ + Octadecenoate (n-C18:1) + Phosphate  (cytosol)
   Genes: WP_074276123.1

73. 2-acyl-glycerophospho-glycerol acyltransferase (n-C18:1)
   2-Acyl-sn-glycero-3-phosphoglycerol (n-C18:1) + ATP + Octadecenoate (n-C18:1) → AMP + Phosphatidylglycerol (dioctadec-11-enoyl, n-C18:1) + Diphosphate  (cytosol)
   Genes: WP_083641136.1

74. Diacylglycerol kinase (n-C14:1)
   1,2-Diacyl-sn-glycerol (ditetradec-7-enoyl, n-C14:1) + ATP → ADP + H+ + 1,2-ditetradec-7-enoyl-sn-glycerol 3-phosphate  (cytosol)
   Genes: WP_074281115.1

75. Diacylglycerol kinase (n-C16:1)
   1,2-Diacyl-sn-glycerol (dihexadec-9-enoyl, n-C16:1) + ATP → ADP + H+ + 1,2-dihexadec-9-enoyl-sn-glycerol 3-phosphate  (cytosol)
   Genes: WP_074281115.1

76. Glycerophosphodiester phosphodiesterase (Glycerophosphocholine), EC 3.1.4.46
   Sn-Glycero-3-phosphocholine + H2O → Choline + Glycerol 3-phosphate + H+  (cytosol)
   Genes: WP_074276167.1

77. Glycerol-3-phosphate dehydrogenase (NAD), EC 1.1.1.94
   Glycerol 3-phosphate + NAD+ ⇌ Dihydroxyacetone phosphate + H+ + NADH  (cytosol)
   Genes: WP_074272028.1 or WP_074273230.1

78. Glycerophosphodiester phosphodiesterase (Glycerophosphoserine), EC 3.1.4.46
   Glycerophosphoserine + H2O → Glycerol 3-phosphate + H+ + L-Serine  (cytosol)
   Genes: WP_074276167.1

79. Glycerophosphodiester phosphodiesterase (Glycerophosphoinositol), EC 3.1.4.44
   Sn-Glycero-3-phospho-1-inositol + H2O → Glycerol 3-phosphate + H+ + Myo-Inositol  (cytosol)
   Genes: WP_074276167.1

80. Lysophospholipase L2 (2-acylglycerophosphoethanolamine, n-C18:0), EC 3.1.1.5
   2-Acyl-sn-glycero-3-phosphoethanolamine (n-C18:0) + H2O → Sn-Glycero-3-phosphoethanolamine + H+ + Octadecanoate (n-C18:0)  (cytosol)
   Genes: WP_074270860.1 or WP_074273536.1

81. Glycerophosphodiester phosphodiesterase (Glycerophosphoethanolamine), EC 3.1.4.46
   Sn-Glycero-3-phosphoethanolamine + H2O → Ethanolamine + Glycerol 3-phosphate + H+  (cytosol)
   Genes: WP_074276167.1 or WP_074278532.1

82. Lysophospholipase L2 (2-acylglycerophosphoglycerol, n-C12:0)
   2-Acyl-sn-glycero-3-phosphoglycerol (n-C12:0) + H2O → Dodecanoate (n-C12:0) + Glycerophosphoglycerol + H+  (cytosol)
   Genes: WP_074270860.1

83. Glycerophosphodiester phosphodiesterase (Glycerophosphoglycerol), EC 3.1.4.46
   Glycerophosphoglycerol + H2O → Glycerol + Glycerol 3-phosphate + H+  (cytosol)
   Genes: WP_074276167.1

84. Lysophospholipase L2 (2-acylglycerophosphoglycerol, n-C14:1)
   2-Acyl-sn-glycero-3-phosphoglycerol (n-C14:1) + H2O → Glycerophosphoglycerol + H+ + Tetradecenoate (n-C14:1)  (cytosol)
   Genes: WP_074270860.1

85. Lysophospholipase L2 (2-acylglycerophosphoglycerol, n-C16:0)
   2-Acyl-sn-glycero-3-phosphoglycerol (n-C16:0) + H2O → Glycerophosphoglycerol + H+ + Hexadecanoate (n-C16:0)  (cytosol)
   Genes: WP_074270860.1

86. Lysophospholipase L2 (2-acylglycerophosphoglycerol, n-C16:1)
   2-Acyl-sn-glycero-3-phosphoglycerol (n-C16:1) + H2O → Glycerophosphoglycerol + H+ + Hexadecenoate (n-C16:1)  (cytosol)
   Genes: WP_074270860.1

87. Lysophospholipase L2 (2-acylglycerophosphoglycerol, n-C18:1)
   2-Acyl-sn-glycero-3-phosphoglycerol (n-C18:1) + H2O → Glycerophosphoglycerol + H+ + Octadecenoate (n-C18:1)  (cytosol)
   Genes: WP_074270860.1

88. Phosphatidate phosphatase (periplasmic, n-C14:1)
   H2O + 1,2-ditetradec-7-enoyl-sn-glycerol 3-phosphate → 1,2-Diacyl-sn-glycerol (ditetradec-7-enoyl, n-C14:1) + Phosphate  (periplasm)

89. Phosphatidate phosphatase (periplasmic, n-C16:1)
   H2O + 1,2-dihexadec-9-enoyl-sn-glycerol 3-phosphate → 1,2-Diacyl-sn-glycerol (dihexadec-9-enoyl, n-C16:1) + Phosphate  (periplasm)

90. Phosphatidylglycerol phosphate phosphatase (periplasm, n-C14:0), EC 3.1.3.27
   H2O + Phosphatidylglycerophosphate (didodecanoyl, n-C12:0) → Phosphatidylglycerol (didodecanoyl, n-C12:0) + Phosphate  (periplasm)

91. Phospholipase A1 (phosphatidylglycerol, n-C12:0) (periplasm)
   H2O + Phosphatidylglycerol (didodecanoyl, n-C12:0) → 2-Acyl-sn-glycero-3-phosphoglycerol (n-C12:0) + Dodecanoate (n-C12:0) + H+  (periplasm)

92. Phosphatidylglycerol phosphate phosphatase (periplasm, n-C14:0)
   H2O + Phosphatidylglycerophosphate (ditetradecanoyl, n-C14:0) → Phosphatidylglycerol (ditetradecanoyl, n-C14:0) + Phosphate  (periplasm)

93. Phospholipase A1 (phosphatidylglycerol, n-C14:0) (periplasm)
   H2O + Phosphatidylglycerol (ditetradecanoyl, n-C14:0) → 2-Acyl-sn-glycero-3-phosphoglycerol (n-C14:0) + H+ + Tetradecanoate (n-C14:0)  (periplasm)

94. Phospholipase A2 (phosphatidylglycerol, n-C14:0) (periplasm)
   H2O + Phosphatidylglycerol (ditetradecanoyl, n-C14:0) → 1-Acyl-sn-glycero-3-phosphoglycerol (n-C14:0) + H+ + Tetradecanoate (n-C14:0)  (periplasm)

95. Lysophospholipase L1 (2-acylglycerophosphoglycerol, n-C14:0) (periplasm)
   1-Acyl-sn-glycero-3-phosphoglycerol (n-C14:0) + H2O → Glycerophosphoglycerol + H+ + Tetradecanoate (n-C14:0)  (periplasm)
   Genes: WP_074277822.1

96. Phosphatidylglycerol phosphate phosphatase (periplasm, n-C14:1)
   H2O + Phosphatidylglycerophosphate (ditetradec-7-enoyl, n-C14:1) → Phosphatidylglycerol (ditetradec-7-enoyl, n-C14:1) + Phosphate  (periplasm)

97. Phospholipase A1 (phosphatidylglycerol, n-C14:1) (periplasm)
   H2O + Phosphatidylglycerol (ditetradec-7-enoyl, n-C14:1) → 2-Acyl-sn-glycero-3-phosphoglycerol (n-C14:1) + H+ + Tetradecenoate (n-C14:1)  (periplasm)

98. Phosphatidylglycerol phosphate phosphatase (periplasm, n-C16:0), EC 3.1.3.27
   H2O + Phosphatidylglycerophosphate (dihexadecanoyl, n-C16:0) → Phosphatidylglycerol (dihexadecanoyl, n-C16:0) + Phosphate  (periplasm)

99. Phospholipase A1 (phosphatidylglycerol, n-C16:0) (periplasm)
   H2O + Phosphatidylglycerol (dihexadecanoyl, n-C16:0) → 2-Acyl-sn-glycero-3-phosphoglycerol (n-C16:0) + H+ + Hexadecanoate (n-C16:0)  (periplasm)

100. Phosphatidylglycerol phosphate phosphatase (periplasm, n-C16:1), EC 3.1.3.27
   H2O + Phosphatidylglycerophosphate (dihexadec-9-enoyl, n-C16:1) → Phosphatidylglycerol (dihexadec-9-enoyl, n-C16:1) + Phosphate  (periplasm)

101. Phospholipase A1 (phosphatidylglycerol, n-C16:1) (periplasm)
   H2O + Phosphatidylglycerol (dihexadec-9-enoyl, n-C16:1) → 2-Acyl-sn-glycero-3-phosphoglycerol (n-C16:1) + H+ + Hexadecenoate (n-C16:1)  (periplasm)

102. Phosphatidylglycerol phosphate phosphatase (periplasm, n-C18:0), EC 3.1.3.27
   H2O + Phosphatidylglycerophosphate (dioctadecanoyl, n-C18:0) → Phosphatidylglycerol (dioctadecanoyl, n-C18:0) + Phosphate  (periplasm)

103. Phospholipase A1 (phosphatidylglycerol, n-C18:0) (periplasm)
   H2O + Phosphatidylglycerol (dioctadecanoyl, n-C18:0) → 2-Acyl-sn-glycero-3-phosphoglycerol (n-C18:0) + H+ + Octadecanoate (n-C18:0)  (periplasm)

104. Phospholipase A2 (phosphatidylglycerol, n-C18:0) (periplasm)
   H2O + Phosphatidylglycerol (dioctadecanoyl, n-C18:0) → 1-Acyl-sn-glycero-3-phosphoglycerol (n-C18:0) + H+ + Octadecanoate (n-C18:0)  (periplasm)

105. Lysophospholipase L1 (2-acylglycerophosphoglycerol, n-C18:0) (periplasm)
   1-Acyl-sn-glycero-3-phosphoglycerol (n-C18:0) + H2O → Glycerophosphoglycerol + H+ + Octadecanoate (n-C18:0)  (periplasm)
   Genes: WP_074277822.1

106. Phosphatidylglycerol phosphate phosphatase (periplasm, n-C18:1), EC 3.1.3.27
   H2O + Phosphatidylglycerophosphate (dioctadec-11-enoyl, n-C18:1) → Phosphatidylglycerol (dioctadec-11-enoyl, n-C18:1) + Phosphate  (periplasm)

107. Phospholipase A1 (phosphatidylglycerol, n-C18:1) (periplasm)
   H2O + Phosphatidylglycerol (dioctadec-11-enoyl, n-C18:1) → 2-Acyl-sn-glycero-3-phosphoglycerol (n-C18:1) + H+ + Octadecenoate (n-C18:1)  (periplasm)

108. Phospholipase A1 (phosphatidylethanolamine, n-C14:1) (periplasm)
   H2O + Phosphatidylethanolamine (ditetradec-7-enoyl, n-C14:1) → 2-Acyl-sn-glycero-3-phosphoethanolamine (n-C14:1) + H+ + Tetradecenoate (n-C14:1)  (periplasm)

109. Phospholipase A1 (phosphatidylethanolamine, n-C16:1) (periplasm)
   H2O + Phosphatidylethanolamine (dihexadec-9enoyl, n-C16:1) → 2-Acyl-sn-glycero-3-phosphoethanolamine (n-C16:1) + H+ + Hexadecenoate (n-C16:1)  (periplasm)

110. Phospholipase A2 (phosphatidate, n-C12:0) (periplasm), EC 3.1.1.4
   H2O + 1,2-didodecanoyl-sn-glycerol 3-phosphate → 1-dodecanoyl-sn-glycerol 3-phosphate + Dodecanoate (n-C12:0) + H+  (periplasm)

111. Lysophospholipase L1 (2-acylglycerophosphotidate, n-C12:0) (periplasm), EC 3.1.1.5
   1-dodecanoyl-sn-glycerol 3-phosphate + H2O → Dodecanoate (n-C12:0) + Glycerol 3-phosphate + H+  (periplasm)
   Genes: WP_074277822.1

112. Phospholipase A2 (phosphatidate, n-C14:0) (periplasm), EC 3.1.1.4
   H2O + 1,2-ditetradecanoyl-sn-glycerol 3-phosphate → 1-tetradecanoyl-sn-glycerol 3-phosphate + H+ + Tetradecanoate (n-C14:0)  (periplasm)

113. Lysophospholipase L1 (2-acylglycerophosphotidate, n-C14:0) (periplasm), EC 3.1.1.5
   1-tetradecanoyl-sn-glycerol 3-phosphate + H2O → Glycerol 3-phosphate + H+ + Tetradecanoate (n-C14:0)  (periplasm)
   Genes: WP_074277822.1

114. Phospholipase A2 (phosphatidate, n-C16:0) (periplasm), EC 3.1.1.4
   H2O + 1,2-dihexadecanoyl-sn-glycerol 3-phosphate → 1-hexadecanoyl-sn-glycerol 3-phosphate + H+ + Hexadecanoate (n-C16:0)  (periplasm)

115. Lysophospholipase L1 (2-acylglycerophosphotidate, n-C16:0) (periplasm), EC 3.1.1.5
   1-hexadecanoyl-sn-glycerol 3-phosphate + H2O → Glycerol 3-phosphate + H+ + Hexadecanoate (n-C16:0)  (periplasm)
   Genes: WP_074277822.1

116. Phospholipase A2 (phosphatidate, n-C18:0) (periplasm), EC 3.1.1.4
   H2O + 1,2-dioctadecanoyl-sn-glycerol 3-phosphate → 1-octadecanoyl-sn-glycerol 3-phosphate + H+ + Octadecanoate (n-C18:0)  (periplasm)

117. Lysophospholipase L1 (2-acylglycerophosphotidate, n-C18:0) (periplasm), EC 3.1.1.5
   1-octadecanoyl-sn-glycerol 3-phosphate + H2O → Glycerol 3-phosphate + H+ + Octadecanoate (n-C18:0)  (periplasm)
   Genes: WP_074277822.1

118. Phospholipase A2 (phosphatidate, n-C18:1) (periplasm)
   H2O + 1,2-dioctadec-11-enoyl-sn-glycerol 3-phosphate → 1-octadec-11-enoyl-sn-glycerol 3-phosphate + H+ + Octadecenoate (n-C18:1)  (periplasm)

119. Lysophospholipase L1 (2-acylglycerophosphotidate, n-C18:1) (periplasm)
   1-octadec-11-enoyl-sn-glycerol 3-phosphate + H2O → Glycerol 3-phosphate + H+ + Octadecenoate (n-C18:1)  (periplasm)
   Genes: WP_074277822.1

120. Phospholipase A2 (phosphatidylethanolamine, n-C12:0) (periplasm)
   H2O + Phosphatidylethanolamine (didodecanoyl, n-C12:0) → 1-Acyl-sn-glycero-3-phosphoethanolamine (n-C12:0) + Dodecanoate (n-C12:0) + H+  (periplasm)

121. Lysophospholipase L1 (2-acylglycerophosphoethanolamine, n-C12:0) (periplasm)
   1-Acyl-sn-glycero-3-phosphoethanolamine (n-C12:0) + H2O → Dodecanoate (n-C12:0) + Sn-Glycero-3-phosphoethanolamine + H+  (periplasm)
   Genes: WP_074277822.1

122. Phospholipase A2 (phosphatidylethanolamine, n-C14:0) (periplasm)
   H2O + Phosphatidylethanolamine (ditetradecanoyl, n-C14:0) → 1-Acyl-sn-glycero-3-phosphoethanolamine (n-C14:0) + H+ + Tetradecanoate (n-C14:0)  (periplasm)

123. Lysophospholipase L1 (2-acylglycerophosphoethanolamine, n-C14:0) (periplasm)
   1-Acyl-sn-glycero-3-phosphoethanolamine (n-C14:0) + H2O → Sn-Glycero-3-phosphoethanolamine + H+ + Tetradecanoate (n-C14:0)  (periplasm)
   Genes: WP_074277822.1

124. Phospholipase A2 (phosphatidylethanolamine, n-C16:0) (periplasm)
   H2O + Phosphatidylethanolamine (dihexadecanoyl, n-C16:0) → 1-Acyl-sn-glycero-3-phosphoethanolamine (n-C16:0) + H+ + Hexadecanoate (n-C16:0)  (periplasm)

125. Lysophospholipase L1 (2-acylglycerophosphoethanolamine, n-C16:0) (periplasm)
   1-Acyl-sn-glycero-3-phosphoethanolamine (n-C16:0) + H2O → Sn-Glycero-3-phosphoethanolamine + H+ + Hexadecanoate (n-C16:0)  (periplasm)
   Genes: WP_074277822.1

126. Phospholipase A2 (phosphatidylethanolamine, n-C18:0) (periplasm)
   H2O + Phosphatidylethanolamine (dioctadecanoyl, n-C18:0) → 1-Acyl-sn-glycero-3-phosphoethanolamine (n-C18:0) + H+ + Octadecanoate (n-C18:0)  (periplasm)

127. Lysophospholipase L1 (2-acylglycerophosphoethanolamine, n-C18:0) (periplasm)
   1-Acyl-sn-glycero-3-phosphoethanolamine (n-C18:0) + H2O → Sn-Glycero-3-phosphoethanolamine + H+ + Octadecanoate (n-C18:0)  (periplasm)
   Genes: WP_074277822.1

128. Phospholipase A2 (phosphatidylethanolamine, n-C18:1) (periplasm)
   H2O + Phosphatidylethanolamine (dioctadec-11-enoyl, n-C18:1) → 1-Acyl-sn-glycero-3-phosphoethanolamine (n-C18:1) + H+ + Octadecenoate (n-C18:1)  (periplasm)

129. Lysophospholipase L1 (2-acylglycerophosphoethanolamine, n-C18:1) (periplasm)
   1-Acyl-sn-glycero-3-phosphoethanolamine (n-C18:1) + H2O → Sn-Glycero-3-phosphoethanolamine + H+ + Octadecenoate (n-C18:1)  (periplasm)
   Genes: WP_074277822.1